Organism: Billgrantia gudaonensis. Proteins placed by automatic annotation (unreviewed entries).

Member: cytochrome-c oxidase (EC 7.1.1.9). Genes: SAMN04487954_104133 (A0A1G8SXL3), SAMN04487954_105119 (A0A1G8UA64)
  4 Fe(II)-[cytochrome c] + O2 + 8 H(+)(in) = 4 Fe(III)-[cytochrome c] + 2 H2O + 4 H(+)(out) [RHEA:11436]
Other members. Genes: SAMN04487954_105122 (A0A1G8UAA9)

Pathway: oxidative phosphorylation (energy metabolism) in Billgrantia gudaonensis.
